Protein lipoylation via endogenous pathway in Pseudomonas abietaniphila

Class: Protein modification. Proteins placed by automatic annotation (unreviewed entries).

Sub-pathway: protein N(6)-(lipoyl)lysine from octanoyl-[acyl-carrier-protein]
Step 1 of 2: lipoyl(octanoyl) transferase (EC 2.3.1.181). Genes: lipB (SAMN05216605_11686, A0A1G8MVR1)
  octanoyl-[ACP] + L-lysyl-[protein] = N(6)-octanoyl-L-lysyl-[protein] + holo-[ACP] + H(+) [RHEA:17665]
Step 2 of 2: lipoyl synthase (EC 2.8.1.8). Genes: lipA (SAMN05216605_11687, A0A1G8MW03)
  [[Fe-S] cluster scaffold protein carrying a second [4Fe-4S](2+) cluster] + N(6)-octanoyl-L-lysyl-[protein] + 2 oxidized [2Fe-2S]-[ferredoxin] + 2 S-adenosyl-L-methionine + 4 H(+) = [[Fe-S] cluster scaffold protein] + N(6)-[(R)-dihydrolipoyl]-L-lysyl-[protein] + 4 Fe(3+) + 2 hydrogen sulfide + 2 5'-deoxyadenosine + 2 L-methionine + 2 reduced [2Fe-2S]-[ferredoxin] [RHEA:16585]
